Organism: Quercus lobata
Source: MapMan bin assignment (PLAZA 5.0)

Adenylate isopentenyltransferase (4):
- IPT3 (isopentenyltransferase 3)
- LOC115955987 (adenylate isopentenyltransferase-like)
- LOC115970401 (adenylate isopentenyltransferase 3, chloroplastic-like)
- LOC115994176 (adenylate isopentenyltransferase 5, chloroplastic-like)

Phosphoribohydrolase (9):
LOC115983551, QL07p044311, LOC115974476, LOC115983318, QL07p037401, LOG8, LOC115968640, QL02p013859, QL01p008682

MapMan bin: Phytohormone action > cytokinin > biosynthesis
Identifier: 11.4.1
Parent bin: Phytohormone action > cytokinin
Child terms with annotated genes: Phytohormone action > cytokinin > biosynthesis > adenylate isopentenyltransferase (4); Phytohormone action > cytokinin > biosynthesis > cytokinin phosphoribohydrolase (9)
